Ether lipid biosynthesis in Astatotilapia calliptera

Class: Glycerolipid metabolism. Proteins placed by automatic annotation (unreviewed entries).

Member: alkylglycerone-phosphate synthase (EC 2.5.1.26). Genes: AGPS (A0A3P8P638)
  a long chain fatty alcohol + a 1-acylglycerone 3-phosphate = a 1-O-alkylglycerone 3-phosphate + a long-chain fatty acid + H(+) [RHEA:36171]
Member: alkylglycerone-phosphate synthase (EC 2.5.1.26). Genes: AGPS (A0A3P8P607)
  a long chain fatty alcohol + a 1-acylglycerone 3-phosphate = a 1-O-alkylglycerone 3-phosphate + a long-chain fatty acid + H(+) [RHEA:36171]
  1-hexadecanoylglycerone 3-phosphate + a long-chain fatty acid = a 1-acylglycerone 3-phosphate + hexadecanoate [RHEA:40727]
  1-hexadecanoylglycerone 3-phosphate + hexadecan-1-ol = 1-O-hexadecylglycerone 3-phosphate + hexadecanoate + H(+) [RHEA:40659]
